Organism: Microbotryum intermedium. Proteins placed by automatic annotation (unreviewed entries).

Sub-pathway: succinate from succinyl-CoA (ligase route)
Step 1 of 1: succinate--CoA ligase (ADP-forming) (EC 6.2.1.5). Genes: BQ2448_4142 (A0A238FHF0), BQ2448_4151 (A0A238FL61)
  succinate + ATP + CoA = succinyl-CoA + ADP + phosphate [RHEA:17661]

Sub-pathway: fumarate from succinate (eukaryal route)
Step 1 of 1: succinate dehydrogenase (EC 1.3.5.1). Genes: BQ2448_5359 (A0A238F991), BQ2448_1428 (A0A238FDS4)
  a quinone + succinate = fumarate + a quinol [RHEA:40523]

Pathway: tricarboxylic acid cycle (carbohydrate metabolism) in Microbotryum intermedium.
